AGORA2 Lactobacillus oris PB013 T2 3: Vitamin B12 metabolism
Organism: Lactobacillus oris PB013 T2 3
9 reactions and 4 genes.
Reactions are grouped by the subsystem they have in other AGORA2 strains.

reaction | equation | compartment | EC | gene rule | PMID
adenosylcobinamide amidohydrolase | adenosyl-cobyric acid + 1-Aminopropan-2-ol <=> Adenosyl cobinamide + H2O | cytoplasm | 3.5.1.90 | WP_003712091.1 or WP_003713604.1 | -
Adenosyl cobinamide kinase | Adenosyl cobinamide + ATP => Adenosyl cobinamide phosphate + ADP + H+ | cytoplasm | 2.7.1.156 | HMPREF9265_RS01100 | -
Adenosyl cobinamide phosphate guanyltransferase | Adenosyl cobinamide phosphate + GTP + H+ => Adenosine-GDP-cobinamide + Diphosphate | cytoplasm | 2.7.1.156 | - | -
Adenosylcobalamin 5-phosphate synthase | Adenosine-GDP-cobinamide + N1-(alpha-D-ribosyl)-5,6-dimethylbenzimidazole => Adenosylcobalamin + GMP + H+ | cytoplasm | 3.1.3.73 | - | -
Adenosyl cobinamide kinase (GTP) | Adenosyl cobinamide + GTP => Adenosyl cobinamide phosphate + GDP + H+ | cytoplasm | 2.7.1.156 | HMPREF9265_RS01100 | -
Cobinamide adenyltransferase | ATP + Cobinamide + H+ <=> Adenosyl cobinamide + triphosphate(5-) | cytoplasm | 2.5.1.17 | - | -
Coenzyme B12 biosynthesis/Uroporphyrinogen III to Coenzyme B12 | 2 ATP + 2 L-glutamine + 2 H2O + Hydrogenobyrinate => 2 ADP + 2 L-glutamate + 2 H+ + Hydrogenobyrinate a,c diamide + 2 phosphate | cytoplasm | - | WP_050780646.1 | -
Oxygen Independent coproporphyrinogen-III oxidase | 2 S-Adenosyl-L-methionine + Coproporphyrinogen III => 2 CO2 + 2 5-Deoxyadenosine + 2 L-methionine + Protoporphyrinogen IX | cytoplasm | 1.3.99.22 | - | -
alpha-ribazole 5-phosphate phosphatase | N1-(5-Phospho-alpha-D-ribosyl)-5,6-dimethylbenzimidazole + H2O => phosphate + N1-(alpha-D-ribosyl)-5,6-dimethylbenzimidazole | cytoplasm | 3.1.3.- | - | -

Genes: WP_003712091.1, WP_003713604.1, HMPREF9265_RS01100, WP_050780646.1